Phosphatidylethanolamine biosynthesis in Desulfallas thermosapovorans DSM 6562

Class: Phospholipid metabolism. Proteins placed by automatic annotation (unreviewed entries).

Sub-pathway: phosphatidylethanolamine from CDP-diacylglycerol
Step 2 of 2: phosphatidylserine decarboxylase (EC 4.1.1.65). Genes: psd (LX24_02093, A0A5S4ZPT0)
  a 1,2-diacyl-sn-glycero-3-phospho-L-serine + H(+) = a 1,2-diacyl-sn-glycero-3-phosphoethanolamine + CO2 [RHEA:20828]
